One subsystem of EMBL GEMs Mycobacterium kyorinense KUM060204T, a genome-scale metabolic model of Mycobacterium kyorinense KUM060204T: 3 reactions and 9 genes.
The model file names no subsystems; reactions are grouped by the subsystem or pathway that their identifiers have in BiGG, VMH, KEGG or MetaCyc, so a group may be only a fragment of its pathway.

1. Acyl-CoA dehydrogenase (butanoyl-CoA), EC 1.3.99.2
   Crotonoyl-CoA + H+ + NADH → Butanoyl-CoA + NAD+  (cytosol)
   Genes: WP_045376425.1 or WP_045380720.1 or WP_045381350.1 or WP_045384148.1

2. Acyl-CoA dehydrogenase (hexanoyl-CoA), EC 1.3.1.44
   H+ + Trans-Hex-2-enoyl-CoA + NADH → Hexanoyl-CoA (n-C6:0CoA) + NAD+  (cytosol)
   Genes: WP_045381350.1 or WP_045384148.1

3. Fatty acid  CoA ligase  tetradecanoate
   ATP + CoA + Tetradecanoate (n-C14:0) → AMP + Diphosphate + Tetradecanoyl-CoA (n-C14:0CoA)  (cytosol)
   Genes: WP_045373735.1 or WP_045374194.1 or WP_045377624.1 or WP_045380432.1 or WP_045383063.1

Subsystem: Fatty Acid Degradation